One subsystem of EMBL GEMs Moellerella wisconsensis ATCC 35017, a genome-scale metabolic model of Moellerella wisconsensis ATCC 35017: 13 reactions and 27 genes.
The model file names no subsystems; reactions are grouped by the subsystem or pathway that their identifiers have in BiGG, VMH, KEGG or MetaCyc, so a group may be only a fragment of its pathway.

1. Alanyl aminopeptidase (cys-gly), EC 3.4.13.18
   Cys-Gly + H2O → L-Cysteine + Glycine  (cytosol)
   Genes: MNY66_RS10415 or pepA or WP_053907998.1 or WP_053908828.1 or WP_053909120.1

2. Cysteine Desulfhydrase, EC 4.4.1.8
   L-Cysteine + H2O → Hydrogen sulfide + Ammonium + Pyruvate  (cytosol)
   Genes: WP_053907643.1 or WP_053908562.1

3. Cysteine synthase, EC 2.5.1.65
   O-Acetyl-L-serine + Hydrogen sulfide → Acetate + L-Cysteine + H+  (cytosol)
   Genes: WP_053908015.1 or WP_053908021.1

4. Cysteine desulfurase
   L-Cysteine → L-Alanine + Sulfur  (cytosol)
   Genes: MNY66_RS10415

5. D-cysteine desulfhydrase, EC 4.4.1.15
   D-Cysteine + H2O → Hydrogen sulfide + Ammonium + Pyruvate  (cytosol)
   Genes: fliZ

6. Sulfate adenyltransferase, EC 2.7.7.4
   ATP + GTP + H2O + Sulfate → Adenosine 5'-phosphosulfate + GDP + Phosphate + Diphosphate  (cytosol)
   Genes: WP_053909186.1 or (WP_053906860.1 and WP_053906861.1)

7. Adenylyl-sulfate kinase, EC 2.7.1.25
   Adenosine 5'-phosphosulfate + ATP → ADP + H+ + 3'-Phosphoadenylyl sulfate  (cytosol)
   Genes: WP_053906859.1 or WP_053907223.1

8. Phosphoadenylyl-sulfate reductase (thioredoxin), EC 1.8.4.8
   3'-Phosphoadenylyl sulfate + Reduced thioredoxin → 2 H+ + Adenosine 3',5'-bisphosphate + Sulfite + Oxidized thioredoxin  (cytosol)
   Genes: trxA or WP_053906864.1 or (trxA and WP_053906864.1) or (WP_053906864.1 and WP_053907776.1) or (WP_053906864.1 and WP_053909052.1)

9. 3',5'-bisphosphate nucleotidase, EC 3.1.3.7
   H2O + Adenosine 3',5'-bisphosphate → AMP + Phosphate  (cytosol)
   Genes: WP_053907106.1

10. Sulfite reductase  NADPH2, EC 1.8.1.2
   5 H+ + 3 Nicotinamide adenine dinucleotide phosphate - reduced + Sulfite → 3 H2O + Hydrogen sulfide + 3 Nicotinamide adenine dinucleotide phosphate  (cytosol)
   Genes: WP_053906901.1 or (WP_053906865.1 and WP_053906866.1)

11. Phosphoadenylyl-sulfate reductase (glutaredoxin), EC 1.8.4.8
   Glutaredoxin (reduced) + 3'-Phosphoadenylyl sulfate → Glutaredoxin (oxidized) + 2 H+ + Adenosine 3',5'-bisphosphate + Sulfite  (cytosol)
   Genes: MNY66_RS04380 or WP_053906864.1 or WP_053908605.1 or (MNY66_RS04380 and WP_053906864.1) or (WP_053906864.1 and WP_053908605.1)

12. Serine O-acetyltransferase, EC 2.3.1.30
   Acetyl-CoA + L-Serine ⇌ O-Acetyl-L-serine + Coenzyme A  (cytosol)
   Genes: cysE

13. O-acetyl-L-serine sulfhydrylase, EC 2.5.1.47
   O-Acetyl-L-serine + Thiosulfate → Acetate + S-Sulfo-L-cysteine  (cytosol)
   Genes: fliI or WP_053908015.1

Genes: WP_053906859.1, WP_053907223.1, MNY66_RS10415, pepA, WP_053907998.1, WP_053908828.1, WP_053909120.1, WP_053907106.1, fliZ, WP_053907643.1, WP_053908562.1, WP_053908015.1, WP_053908021.1, trxA, WP_053906864.1, WP_053907776.1, WP_053909052.1, MNY66_RS04380, WP_053908605.1, WP_053909186.1, WP_053906860.1, WP_053906861.1, cysE, fliI, WP_053906901.1, WP_053906865.1, WP_053906866.1

Subsystem: Cysteine Metabolism